L-tryptophan biosynthesis in Teichococcus coralli

Class: Amino-acid biosynthesis. Proteins placed by automatic annotation (unreviewed entries).

Sub-pathway: L-tryptophan from chorismate
Step 1 of 5: anthranilate synthase (EC 4.1.3.27). Genes: E0493_09545 (A0A845BBS1)
  chorismate + L-glutamine = anthranilate + pyruvate + L-glutamate + H(+) [RHEA:21732]
Step 2 of 5: anthranilate phosphoribosyltransferase (EC 2.4.2.18). Genes: trpD (E0493_00515, A0A845B3Q3)
  N-(5-phospho-beta-D-ribosyl)anthranilate + diphosphate = 5-phospho-alpha-D-ribose 1-diphosphate + anthranilate [RHEA:11768]
Step 3 of 5: phosphoribosylanthranilate isomerase (EC 5.3.1.24). Genes: trpF (E0493_06045, A0A845BC51)
  N-(5-phospho-beta-D-ribosyl)anthranilate = 1-(2-carboxyphenylamino)-1-deoxy-D-ribulose 5-phosphate [RHEA:21540]
Step 4 of 5: indole-3-glycerol-phosphate synthase (EC 4.1.1.48). Genes: trpC (E0493_00520, A0A845B8V8)
  1-(2-carboxyphenylamino)-1-deoxy-D-ribulose 5-phosphate + H(+) = (1S,2R)-1-C-(indol-3-yl)glycerol 3-phosphate + CO2 + H2O [RHEA:23476]
Step 5 of 5: tryptophan synthase (EC 4.2.1.20). Genes: trpB (E0493_06040, A0A845B6U4), trpA (E0493_06035, A0A845B9P3)
  (1S,2R)-1-C-(indol-3-yl)glycerol 3-phosphate + L-serine = D-glyceraldehyde 3-phosphate + L-tryptophan + H2O [RHEA:10532]
